One subsystem of Lelliottia_amnigena_S10_bc10_testmultiplegenomes (TheMEMOLab/SalmonMicrobialGenomeAtlas_SMGA), a genome-scale metabolic model of Lelliottia amnigena: 20 reactions and 53 genes.
The model file names no subsystems; reactions are grouped by the subsystem or pathway that their identifiers have in BiGG, VMH, KEGG or MetaCyc, so a group may be only a fragment of its pathway.

reaction | equation | compartment | EC | gene rule | PMID
ATP oxaloacetate carboxy lyase transphosphorylatingphosphoenolpyruvate forming | ATP + Oxaloacetate -> ADP + CO2 + Phosphoenolpyruvate | cytosol | 4.1.1.49 | Lelliottia_amnigena_S10_bc10__testmultiplegenomes.RAST.CDS.2406 | -
ATP pyruvate 2 O phosphotransferase | H+ + ADP + Phosphoenolpyruvate -> ATP + Pyruvate | cytosol | 2.7.1.40 | Lelliottia_amnigena_S10_bc10__testmultiplegenomes.RAST.CDS.572 or Lelliottia_amnigena_S10_bc10__testmultiplegenomes.RAST.CDS.573 or Lelliottia_amnigena_S10_bc10__testmultiplegenomes.RAST.CDS.4947 | -
pyruvate thiamin diphosphate acetaldehydetransferase decarboxylating | H+ + Pyruvate + Thiamine diphosphate -> CO2 + Hydroxy ethyl Thiamin diphosphate | cytosol | 1.2.4.1, 2.2.1.6, 4.1.1.1 | Lelliottia_amnigena_S10_bc10__testmultiplegenomes.RAST.CDS.12 or ((Lelliottia_amnigena_S10_bc10__testmultiplegenomes.RAST.CDS.3612 or Lelliottia_amnigena_S10_bc10__testmultiplegenomes.RAST.CDS.2884 or Lelliottia_amnigena_S10_bc10__testmultiplegenomes.RAST.CDS.2663) and (Lelliottia_amnigena_S10_bc10__testmultiplegenomes.RAST.CDS.3611 or Lelliottia_amnigena_S10_bc10__testmultiplegenomes.RAST.CDS.2665 or Lelliottia_amnigena_S10_bc10__testmultiplegenomes.RAST.CDS.2664 or Lelliottia_amnigena_S10_bc10__testmultiplegenomes.RAST.CDS.2883 or Lelliottia_amnigena_S10_bc10__testmultiplegenomes.RAST.CDS.2882 or Lelliottia_amnigena_S10_bc10__testmultiplegenomes.RAST.CDS.2666)) or (Lelliottia_amnigena_S10_bc10__testmultiplegenomes.RAST.CDS.1247 or Lelliottia_amnigena_S10_bc10__testmultiplegenomes.RAST.CDS.1249 or Lelliottia_amnigena_S10_bc10__testmultiplegenomes.RAST.CDS.1248) or Lelliottia_amnigena_S10_bc10__testmultiplegenomes.RAST.CDS.3651 | -
R00755 | Hydroxy ethyl Thiamin diphosphate -> Thiamine diphosphate + Acetaldehyde | cytosol | 4.1.1.1 | Lelliottia_amnigena_S10_bc10__testmultiplegenomes.RAST.CDS.1248 or Lelliottia_amnigena_S10_bc10__testmultiplegenomes.RAST.CDS.1247 or Lelliottia_amnigena_S10_bc10__testmultiplegenomes.RAST.CDS.1249 | -
Acetaldehyde NADP plus oxidoreductase | H2O + NADP+ + Acetaldehyde -> 2 H+ + NADPH + Acetate | cytosol | 1.2.1.3, 1.2.1.4, 1.2.1.5 | Lelliottia_amnigena_S10_bc10__testmultiplegenomes.RAST.CDS.1978 or Lelliottia_amnigena_S10_bc10__testmultiplegenomes.RAST.CDS.3984 or Lelliottia_amnigena_S10_bc10__testmultiplegenomes.RAST.CDS.3028 or Lelliottia_amnigena_S10_bc10__testmultiplegenomes.RAST.CDS.1985 | -
Acetate CoA ligase AMP forming | ATP + CoA + Acetate -> H+ + Diphosphate + AMP + Acetyl-CoA | cytosol | 6.2.1.1 | Lelliottia_amnigena_S10_bc10__testmultiplegenomes.RAST.CDS.3187 | -
ethanol NAD plus oxidoreductase | NAD+ + Ethanol <-> H+ + NADH + Acetaldehyde | cytosol | 1.1.1.1, 1.1.1.71 | Lelliottia_amnigena_S10_bc10__testmultiplegenomes.RAST.CDS.2217 or Lelliottia_amnigena_S10_bc10__testmultiplegenomes.RAST.CDS.4904 or Lelliottia_amnigena_S10_bc10__testmultiplegenomes.RAST.CDS.3027 or Lelliottia_amnigena_S10_bc10__testmultiplegenomes.RAST.CDS.406 or Lelliottia_amnigena_S10_bc10__testmultiplegenomes.RAST.CDS.405 or Lelliottia_amnigena_S10_bc10__testmultiplegenomes.RAST.CDS.3026 | -
R03270 | Hydroxy ethyl Thiamin diphosphate + Lipoamide -> Thiamine diphosphate + S-Acetyldihydrolipoamide | cytosol | 1.2.4.1 | Lelliottia_amnigena_S10_bc10__testmultiplegenomes.RAST.CDS.3651 | -
acetyl CoA enzyme N6 dihydrolipoyllysine S acetyltransferase | CoA + S-Acetyldihydrolipoamide -> Acetyl-CoA + Dihydrolipoamide | cytosol | 2.3.1.12 | Lelliottia_amnigena_S10_bc10__testmultiplegenomes.RAST.CDS.3652 | -
S Lactate NAD plus oxidoreductase | NAD+ + L-Lactate <-> H+ + Pyruvate + NADH | cytosol | 1.1.1.27 | Lelliottia_amnigena_S10_bc10__testmultiplegenomes.RAST.CDS.5421 or Lelliottia_amnigena_S10_bc10__testmultiplegenomes.RAST.CDS.3010 | -
2 phospho D glycerate hydro lyase phosphoenolpyruvate forming | D-Glycerate 2-phosphate <-> H2O + Phosphoenolpyruvate | cytosol | 4.2.1.11 | Lelliottia_amnigena_S10_bc10__testmultiplegenomes.RAST.CDS.1726 | -
alpha D Glucose 1 phosphate 1 6 phosphomutase | D-Glucose 6-phosphate -> D-Glucose 1-phosphate | cytosol | 5.4.2.2, 5.4.2.5 | Lelliottia_amnigena_S10_bc10__testmultiplegenomes.RAST.CDS.4232 | -
D glyceraldehyde 3 phosphate aldose ketose isomerase | Glyceraldehyde 3-phosphate <-> Dihydroxyacetone phosphate | cytosol | 5.3.1.1 | Lelliottia_amnigena_S10_bc10__testmultiplegenomes.RAST.CDS.2713 or Lelliottia_amnigena_S10_bc10__testmultiplegenomes.RAST.CDS.2712 | -
D glyceraldehyde 3 phosphate NAD plus oxidoreductase phosphorylating | Phosphate + NAD+ + Glyceraldehyde 3-phosphate <-> H+ + NADH + 3-Phospho-D-glyceroyl phosphate | cytosol | 1.2.1.12, 1.2.1.59 | Lelliottia_amnigena_S10_bc10__testmultiplegenomes.RAST.CDS.5343 or Lelliottia_amnigena_S10_bc10__testmultiplegenomes.RAST.CDS.4805 or Lelliottia_amnigena_S10_bc10__testmultiplegenomes.RAST.CDS.5344 | -
ATP 3 phospho D glycerate 1 phosphotransferase | ATP + 3-Phospho-D-glycerate <-> ADP + 3-Phospho-D-glyceroyl phosphate | cytosol | 2.7.2.3 | Lelliottia_amnigena_S10_bc10__testmultiplegenomes.RAST.CDS.1865 | -
2 Phospho D glycerate 2 3 phosphomutase | D-Glycerate 2-phosphate <-> 3-Phospho-D-glycerate | cytosol | 5.4.2.1, 5.4.2.11, 5.4.2.12 | (Lelliottia_amnigena_S10_bc10__testmultiplegenomes.RAST.CDS.4285 or Lelliottia_amnigena_S10_bc10__testmultiplegenomes.RAST.CDS.3528) or Lelliottia_amnigena_S10_bc10__testmultiplegenomes.RAST.CDS.3003 | -
D glucose 1 epimerase | D-Glucose <-> glc_bD | cytosol | 5.1.3.3 | Lelliottia_amnigena_S10_bc10__testmultiplegenomes.RAST.CDS.4287 | -
Arbutin 6 phosphate glucohydrolase | H2O + Arbutin 6-phosphate -> Beta D glucose 6 phosphate + Hydroquinone | cytosol | 3.2.1.86 | Lelliottia_amnigena_S10_bc10__testmultiplegenomes.RAST.CDS.4361 or Lelliottia_amnigena_S10_bc10__testmultiplegenomes.RAST.CDS.2599 or Lelliottia_amnigena_S10_bc10__testmultiplegenomes.RAST.CDS.1336 or Lelliottia_amnigena_S10_bc10__testmultiplegenomes.RAST.CDS.1670 or Lelliottia_amnigena_S10_bc10__testmultiplegenomes.RAST.CDS.1023 or Lelliottia_amnigena_S10_bc10__testmultiplegenomes.RAST.CDS.2897 or Lelliottia_amnigena_S10_bc10__testmultiplegenomes.RAST.CDS.1844 or Lelliottia_amnigena_S10_bc10__testmultiplegenomes.RAST.CDS.1843 | -
beta D Glucose 6 phosphate ketol isomerase | Beta D glucose 6 phosphate <-> D-Fructose 6-phosphate | cytosol | 5.3.1.9 | Lelliottia_amnigena_S10_bc10__testmultiplegenomes.RAST.CDS.3134 | -
Salicin 6 phosphate glucohydrolase | H2O + salc6p -> Beta D glucose 6 phosphate + 2 Hydroxymethyl phenol | cytosol | 3.2.1.86 | Lelliottia_amnigena_S10_bc10__testmultiplegenomes.RAST.CDS.1670 or Lelliottia_amnigena_S10_bc10__testmultiplegenomes.RAST.CDS.1023 or Lelliottia_amnigena_S10_bc10__testmultiplegenomes.RAST.CDS.2897 or Lelliottia_amnigena_S10_bc10__testmultiplegenomes.RAST.CDS.1843 or Lelliottia_amnigena_S10_bc10__testmultiplegenomes.RAST.CDS.1844 or Lelliottia_amnigena_S10_bc10__testmultiplegenomes.RAST.CDS.4361 or Lelliottia_amnigena_S10_bc10__testmultiplegenomes.RAST.CDS.2599 or Lelliottia_amnigena_S10_bc10__testmultiplegenomes.RAST.CDS.1336 | -

Subsystem: Glycolysis / Gluconeogenesis